A KEGG organism pathway
Organism: Stenomitos frigidus (Prokaryotes > Bacteria > Cyanobacteriota > Stenomitos)
Projected from a reference pathway through KEGG orthologs, so not all of it need apply to this organism.
Only part of this genome's gene assignments is listed here.

Reactions
* UDP-N-acetyl-alpha-D-glucosamine => UDP-N-acetyl-3-(1-carboxyvinyl)-D-glucosamine. Phosphoenolpyruvate + UDP-N-acetyl-alpha-D-glucosamine <=> UDP-N-acetyl-3-(1-carboxyvinyl)-D-glucosamine + Orthophosphate (R00660, EC 2.5.1.7). Catalysed by UDP-N-acetylglucosamine 1-carboxyvinyltransferase: murA (RBJ76_01360).
* UDP-N-acetyl-3-(1-carboxyvinyl)-D-glucosamine => UDP-N-acetylmuramate. UDP-N-acetylmuramate + NAD+ <=> UDP-N-acetyl-3-(1-carboxyvinyl)-D-glucosamine + NADH + H+ (R03191, EC 1.3.1.98). Catalysed by UDP-N-acetylmuramate dehydrogenase: murB (RBJ76_19070).
* UDP-N-acetylmuramate => UDP-N-acetylmuramoyl-L-alanine. ATP + UDP-N-acetylmuramate + L-Alanine <=> ADP + Orthophosphate + UDP-N-acetylmuramoyl-L-alanine (R03193, EC 6.3.2.8). Catalysed by UDP-N-acetylmuramate--alanine ligase: murC (RBJ76_19075).
* UDP-N-acetylmuramoyl-L-alanine => UDP-N-acetylmuramoyl-L-alanyl-D-glutamate. ATP + UDP-N-acetylmuramoyl-L-alanine + D-Glutamate <=> ADP + Orthophosphate + UDP-N-acetylmuramoyl-L-alanyl-D-glutamate (R02783, EC 6.3.2.9). Catalysed by UDP-N-acetylmuramoylalanine--D-glutamate ligase: murD (RBJ76_25965).
* UDP-N-acetylmuramoyl-L-alanyl-gamma-D-glutamyl-L-lysine + D-Alanyl-D-alanine => UDPMurNAc(oyl-L-Ala-D-gamma-Glu-L-Lys-D-Ala-D-Ala). ATP + UDP-N-acetylmuramoyl-L-alanyl-gamma-D-glutamyl-L-lysine + D-Alanyl-D-alanine <=> ADP + Orthophosphate + UDPMurNAc(oyl-L-Ala-D-gamma-Glu-L-Lys-D-Ala-D-Ala) (R04573, EC 6.3.2.10). Catalysed by UDP-N-acetylmuramoyl-tripeptide--D-alanyl-D-alanine ligase: murF (RBJ76_20230).
* UDPMurNAc(oyl-L-Ala-D-gamma-Glu-L-Lys-D-Ala-D-Ala) + di-trans,poly-cis-Undecaprenyl phosphate => MurAc(oyl-L-Ala-D-gamma-Glu-L-Lys-D-Ala-D-Ala)-diphospho-undecaprenol. UDPMurNAc(oyl-L-Ala-D-gamma-Glu-L-Lys-D-Ala-D-Ala) + di-trans,poly-cis-Undecaprenyl phosphate <=> UMP + MurAc(oyl-L-Ala-D-gamma-Glu-L-Lys-D-Ala-D-Ala)-diphospho-undecaprenol (R05629, EC 2.7.8.13). Catalysed by phospho-N-acetylmuramoyl-pentapeptide-transferase: mraY (RBJ76_10815).
* MurAc(oyl-L-Ala-D-gamma-Glu-L-Lys-D-Ala-D-Ala)-diphospho-undecaprenol => Undecaprenyl-diphospho-N-acetylmuramoyl-(N-acetylglucosamine)-L-alanyl-gamma-D-glutamyl-L-lysyl-D-alanyl-D-alanine. MurAc(oyl-L-Ala-D-gamma-Glu-L-Lys-D-Ala-D-Ala)-diphospho-undecaprenol + UDP-N-acetyl-alpha-D-glucosamine <=> Undecaprenyl-diphospho-N-acetylmuramoyl-(N-acetylglucosamine)-L-alanyl-gamma-D-glutamyl-L-lysyl-D-alanyl-D-alanine + UDP (R05662, EC 2.4.1.227). Catalysed by UDP-N-acetylglucosamine--N-acetylmuramyl-(pentapeptide) pyrophosphoryl-undecaprenol N-acetylglucosamine transferase: murG (RBJ76_02860).
* UDP-N-acetylmuramoyl-L-alanyl-gamma-D-glutamyl-meso-2,6-diaminopimelate + D-Alanyl-D-alanine => UDP-N-acetylmuramoyl-L-alanyl-D-glutamyl-6-carboxy-L-lysyl-D-alanyl-D-alanine. ATP + UDP-N-acetylmuramoyl-L-alanyl-gamma-D-glutamyl-meso-2,6-diaminopimelate + D-Alanyl-D-alanine <=> ADP + Orthophosphate + UDP-N-acetylmuramoyl-L-alanyl-D-glutamyl-6-carboxy-L-lysyl-D-alanyl-D-alanine (R04617, EC 6.3.2.10). Catalysed by UDP-N-acetylmuramoyl-tripeptide--D-alanyl-D-alanine ligase: murF.
* UDP-N-acetylmuramoyl-L-alanyl-D-glutamyl-6-carboxy-L-lysyl-D-alanyl-D-alanine + di-trans,poly-cis-Undecaprenyl phosphate => Undecaprenyl-diphospho-N-acetylmuramoyl-L-alanyl-D-glutamyl-meso-2,6-diaminopimeloyl-D-alanyl-D-alanine. UDP-N-acetylmuramoyl-L-alanyl-D-glutamyl-6-carboxy-L-lysyl-D-alanyl-D-alanine + di-trans,poly-cis-Undecaprenyl phosphate <=> UMP + Undecaprenyl-diphospho-N-acetylmuramoyl-L-alanyl-D-glutamyl-meso-2,6-diaminopimeloyl-D-alanyl-D-alanine (R05630, EC 2.7.8.13). Catalysed by phospho-N-acetylmuramoyl-pentapeptide-transferase: mraY.
* Undecaprenyl-diphospho-N-acetylmuramoyl-L-alanyl-D-glutamyl-meso-2,6-diaminopimeloyl-D-alanyl-D-alanine => Undecaprenyl-diphospho-N-acetylmuramoyl-(N-acetylglucosamine)-L-alanyl-D-glutamyl-meso-2,6-diaminopimeloyl-D-alanyl-D-alanine. Undecaprenyl-diphospho-N-acetylmuramoyl-L-alanyl-D-glutamyl-meso-2,6-diaminopimeloyl-D-alanyl-D-alanine + UDP-N-acetyl-alpha-D-glucosamine <=> Undecaprenyl-diphospho-N-acetylmuramoyl-(N-acetylglucosamine)-L-alanyl-D-glutamyl-meso-2,6-diaminopimeloyl-D-alanyl-D-alanine + UDP (R05032, EC 2.4.1.227). Catalysed by UDP-N-acetylglucosamine--N-acetylmuramyl-(pentapeptide) pyrophosphoryl-undecaprenol N-acetylglucosamine transferase: murG.
* UDP-N-acetyl-3-(1-carboxyvinyl)-D-glucosamine => UDP-N-acetylmuramate. UDP-N-acetylmuramate + NADP+ <=> UDP-N-acetyl-3-(1-carboxyvinyl)-D-glucosamine + NADPH + H+ (R03192, EC 1.3.1.98). Catalysed by UDP-N-acetylmuramate dehydrogenase: murB.
* trans,trans-Farnesyl diphosphate => di-trans,poly-cis-Undecaprenyl diphosphate. trans,trans-Farnesyl diphosphate + 8 Isopentenyl diphosphate <=> di-trans,poly-cis-Undecaprenyl diphosphate + 8 Diphosphate (R06447, EC 2.5.1.31). Catalysed by undecaprenyl diphosphate synthase: uppS (RBJ76_07160).

Other genes on the map
* mrdA (RBJ76_04235): penicillin-binding protein 2 [K05515; EC 3.4.16.4]
* mrdA (RBJ76_19610): penicillin-binding protein 2 [K05515; EC 3.4.16.4]
* rodA (RBJ76_17910): peptidoglycan glycosyltransferase [K05837; EC 2.4.99.28]
* RBJ76_08780: D-alanyl-D-alanine carboxypeptidase family protein [K07260; EC 3.4.17.14]

Name of this pathway: Peptidoglycan biosynthesis - Stenomitos frigidus
KEGG pathway sfri00550
Class: Metabolism > Glycan biosynthesis and metabolism

Peptidoglycan is a macromolecule made of long aminosugar strands cross-linked by short peptides. It forms the cell wall in bacteria surrounding the cytoplasmic membrane. The glycan strands are typically comprised of repeating N-acetylglucosamine (GlcNAc) and N-acetylmuramic acid (MurNAc) disaccharides. Each MurNAc is linked to a peptide of three to five amino acid residues. Disaccharide subunits are first assembled on the cytoplasmic side of the bacterial membrane on a polyisoprenoid anchor (lipid I and II). Polymerization of disaccharide subunits by transglycosylases and cross-linking of glycan strands by transpeptidases occur on the other side of the membrane. Bacterial cell wall biosynthesis inhibitors form a major class of antibiotics.
